Organism: Amborella trichopoda
Source: MapMan bin assignment (PLAZA 5.0)

Genes assigned to this bin (2):
- ATR0564G214
- ATR0665G323

MapMan bin: Protein homeostasis > ubiquitin-proteasome system > ubiquitin-fold protein deconjugation > ubiquitin deconjugation > OTU deubiquitinase activities > deubiquitinase (OTU5)
Identifier: 19.2.3.1.2.4
Parent bin: Protein homeostasis > ubiquitin-proteasome system > ubiquitin-fold protein deconjugation > ubiquitin deconjugation > OTU deubiquitinase activities
